Pathway: RNA polymerase - Agromyces mangrovi Wang et al. 2018
KEGG pathway amav03020
Organism: Agromyces mangrovi Wang et al. 2018 (Prokaryotes > Bacteria > Actinomycetota > Agromyces)
Derived from the reference map by orthology, which does not show that the pathway is active here.
Class: Genetic Information Processing > Transcription

Genes
* GCM10025877_08430: hypothetical protein [K03043; EC 2.7.7.6]
* rpoC (GCM10025877_08410): DNA-directed RNA polymerase subunit beta' [K03046; EC 2.7.7.6]
* rpoA (GCM10025877_07920): DNA-directed RNA polymerase subunit alpha [K03040; EC 2.7.7.6]
* rpoZ_1 (GCM10025877_00040): DNA-directed RNA polymerase subunit omega [K03060; EC 2.7.7.6]
* rpoZ_2 (GCM10025877_34480): DNA-directed RNA polymerase subunit omega [K03060; EC 2.7.7.6]
